EMBL GEMs Cobetia marina JCM 21022: Glutamate metabolism
Organism: Cobetia marina JCM 21022
6 reactions and 13 genes.
The model file names no subsystems; reactions are grouped by the subsystem or pathway that their identifiers have in BiGG, VMH, KEGG or MetaCyc, so a group may be only a fragment of its pathway.

1. Glutaminase (GLUNpp), EC 6.3.5.5
   L-Glutamine + H2O -> L-Glutamate + Ammonium  (periplasm)
   Genes: BFX80_RS12800 or WP_084209729.1

2. Glutamine synthetase (GLNS), EC 6.3.1.2
   ATP + L-Glutamate + Ammonium -> ADP + L-Glutamine + H+ + Phosphate  (cytosol)
   Genes: glnA or glnT or BFX80_RS14150

3. Glutaminase (GLUN), EC 6.3.5.5
   L-Glutamine + H2O -> L-Glutamate + Ammonium  (cytosol)
   Genes: WP_077373122.1 or pabB

4. Glutamate Decarboxylase (GLUDC), EC 4.1.1.15
   L-Glutamate + H+ -> 4-Aminobutanoate + CO2  (cytosol)
   Genes: speA

5. Glutamate dehydrogenase  NAD (GLUDxi), EC 1.4.1.4
   L-Glutamate + H2O + NAD+ -> 2-Oxoglutarate + H+ + NADH + Ammonium  (cytosol)
   Genes: BFX80_RS03350

6. Glutamate synthase (NADPH) (GLUSy), EC 1.4.1.13
   2-Oxoglutarate + L-Glutamine + H+ + NADPH -> 2 L-Glutamate + NADP+  (cytosol)
   Genes: (gltB and BFX80_RS01890) or (BFX80_RS10605 and BFX80_RS15410)

Genes: glnA, glnT, BFX80_RS14150, speA, BFX80_RS03350, WP_077373122.1, pabB, BFX80_RS12800, WP_084209729.1, gltB, BFX80_RS01890, BFX80_RS10605, BFX80_RS15410